Histidine metabolism in Oreochromis niloticus
Subsystem of 8128 (GEMsforTrophicLevels), a genome-scale metabolic model of Oreochromis niloticus. It holds 19 reactions and 59 genes.

1. Hydrolysis of homocarnosine (HMR_4607), EC 3.4.13.18, 3.4.13.20
   H2O + homocarnosine => 4-aminobutyrate + histidine  (cytosol)
   Genes: cndp2 or LOC109196638 or ENSONIG00000036243
   Evidence: PMID 2334521, 4026801

2. HMR_4428, EC 4.1.1.22, 4.1.1.28
   H+ + histidine => CO2 + histamine  (cytosol)
   Genes: hdc or ddc
   Evidence: PMID 11513473, 6778871

3. HMR_4429, EC 2.1.1.8
   histamine + SAM => H+ + N-methylhistamine + SAH  (cytosol)
   Genes: LOC100704419

4. HMR_4430, EC 1.4.3.4
   H2O + N-methylhistamine + O2 => H+ + H2O2 + methylimidazole-acetaldehyde + NH3  (cytosol)
   Genes: aoc1 or aoc2 or si:ch211-127i16.2 or ENSONIG00000016280

5. HMR_4431, EC 1.2.1.5
   H2O + methylimidazole-acetaldehyde + NAD+ => 2 H+ + methylimidazoleacetic acid + NADH  (cytosol)
   Genes: aldh3b1 or aldh3a2b or LOC100693723 or aldh3b4 or aldh9a1b

6. HMR_8783, EC 1.4.3.6, 1.4.3.21, 1.4.3.22
   H2O + histamine + O2 => H+ + H2O2 + imidazole-4-acetaldehyde + NH3  (cytosol)
   Genes: aoc1 or aoc2

7. HMR_8784, EC 1.2.1.3
   H2O + imidazole-4-acetaldehyde + NAD+ => 2 H+ + imidazole-4-acetate + NADH  (cytosol)
   Genes: LOC100707184 or aldh3a2b or LOC100693723 or LOC102078289 or aldh9a1b or ENSONIG00000019226 or aldh7a1

8. HMR_4437, EC 4.3.1.3
   histidine => H+ + NH3 + urocanate  (cytosol)
   Genes: hal
   Evidence: PMID 9432011

9. HMR_4712, EC 4.2.1.49
   H2O + urocanate => 4-imidazolone-5-propanoate  (cytosol)
   Genes: uroc1
   Evidence: PMID 14702039

10. HMR_4660, EC 3.5.2.7
   4-imidazolone-5-propanoate + H2O => H+ + N-formimino-L-glutamate  (cytosol)
   Genes: amdhd1
   Evidence: PMID 13739526, 13914653

11. HMR_4658, EC 2.1.2.5
   5-formiminotetrahydrofolate + glutamate <=> H+ + N-formimino-L-glutamate + THF  (cytosol)
   Genes: ftcd
   Evidence: PMID 10773664, 13672973, 14697341, 15272307, 7050870, 9677387

12. HMR_5337, EC 2.5.1.-
   GSH + urocanate <=> S-[2-carboxy-1-(1H-imidazol-4-yl)ethyl]glutathione  (cytosol)
   Genes: tyw2 or ubiad1 or arid4b or dhdds or cox10
   Evidence: PMID 11669511

13. HMR_5336, EC 3.5.1.-
   2 H2O + S-[2-carboxy-1-(1H-imidazol-4-yl)ethyl]glutathione <=> glutamate + glycine + S-[2-carboxy-1-(1H-imidazol-4-yl)ethyl]-L-cysteine  (cytosol)
   Genes: LOC100691766 or macrod1 or sirt5 or LOC100701603 or sirt6 or ntaq1 or sirt3 or sirt2 or sirt7 or ntan1 or LOC100691345 or macrod2 or acer3 or LOC100698506 or oard1

14. HMR_5338, EC 2.3.1.199
   acetyl-CoA + S-[2-carboxy-1-(1H-imidazol-4-yl)ethyl]-L-cysteine => CoA + H+ + N-acetyl-S-[2-carboxy-1-(1H-imidazol-4-yl)ethyl]-L-cysteine  (cytosol)
   Genes: elovl6 or elovl1b or elovl6l or elovl4a or elovl5 or elovl1a or elovl7a or LOC100695278 or LOC100697613
   Evidence: PMID 8898873, 11669511

15. HMR_5339, EC 3.5.1.-
   H2O + N-acetyl-S-[2-carboxy-1-(1H-imidazol-4-yl)ethyl]-L-cysteine <=> acetate + S-[2-carboxy-1-(1H-imidazol-4-yl)ethyl]-L-cysteine  (cytosol)
   Genes: LOC100691766 or macrod1 or sirt5 or LOC100701603 or sirt6 or ntaq1 or sirt3 or sirt2 or sirt7 or ntan1 or LOC100691345 or macrod2 or acer3 or LOC100698506 or oard1
   Evidence: PMID 11669511, 8898873

16. HMR_5340, EC 3.5.1.-
   H2O + S-[2-carboxy-1-(1H-imidazol-4-yl)ethyl]-L-cysteine => NH4+ + S-[2-carboxy-1-(1H-imidazol-4-yl)ethyl]-3-thiolactate  (cytosol)
   Genes: LOC100691766 or macrod1 or sirt5 or LOC100701603 or sirt6 or ntaq1 or sirt3 or sirt2 or sirt7 or ntan1 or LOC100691345 or macrod2 or acer3 or LOC100698506 or oard1
   Evidence: PMID 11669511

17. Formation of Methyl-Histidine (3MHISc), EC 2.1.1.-
   histidine + SAM <=> H+ + SAH + 3-Methylhistidine  (cytosol)
   Evidence: PMID 21962087

18. HMR_4426, EC 2.3.1.88
   acetylcarnosine + CoA + H+ <=> acetyl-CoA + carnosine  (cytosol)
   Genes: nat16l or naa15b or naa60 or LOC100695335 or naa10 or naa20 or naa30
   Evidence: PMID 9916263, 11390029, 1127438

19. HMR_8786, EC 1.2.1.4, 1.2.1.5
   H2O + imidazole-4-acetaldehyde + NAD+ => 2 H+ + imidazole-4-acetate + NADH  (mitochondria)
   Genes: LOC100707184 or aldh3a2b or LOC100693723 or aldh9a1b or aldh7a1

Genes: cndp2, LOC109196638, ENSONIG00000036243, nat16l, naa15b, naa60, LOC100695335, naa10, naa20, naa30, hdc, ddc, LOC100704419, aoc1, aoc2, si:ch211-127i16.2, ENSONIG00000016280, aldh3b1, aldh3a2b, LOC100693723, aldh3b4, aldh9a1b, hal, ftcd, amdhd1, uroc1, LOC100691766, macrod1, sirt5, LOC100701603, sirt6, ntaq1, sirt3, sirt2, sirt7, ntan1, LOC100691345, macrod2, acer3, LOC100698506, oard1, tyw2, ubiad1, arid4b, dhdds, cox10, elovl6, elovl1b, elovl6l, elovl4a, elovl5, elovl1a, elovl7a, LOC100695278, LOC100697613, LOC100707184, LOC102078289, ENSONIG00000019226, aldh7a1